LPS lipid A biosynthesis in Desulfitobacterium dehalogenans ATCC 51507

Class: Bacterial outer membrane biogenesis. Proteins placed by automatic annotation (unreviewed entries).

Member: UDP-N-acetylglucosamine diphosphorylase (EC 2.7.7.23); glucosamine-1-phosphate N-acetyltransferase (EC 2.3.1.157). Genes: glmU (Desde_0082, I4A3P2)
  N-acetyl-alpha-D-glucosamine 1-phosphate + UTP + H(+) = UDP-N-acetyl-alpha-D-glucosamine + diphosphate [RHEA:13509]
  alpha-D-glucosamine 1-phosphate + acetyl-CoA = N-acetyl-alpha-D-glucosamine 1-phosphate + CoA + H(+) [RHEA:13725]
